# Valine, leucine and isoleucine degradation - Weissella tructae WS08
KEGG pathway wce00280
Organism: Weissella tructae WS08 (Prokaryotes > Bacteria > Bacilli > Weissella)
Projected from a reference pathway through KEGG orthologs, so not all of it need apply to this organism.
Only part of this genome's gene assignments is listed here.
Class: Metabolism > Amino acid metabolism

## Reactions
Enzyme N6-(dihydrolipoyl)lysine => Enzyme N6-(lipoyl)lysine. Enzyme N6-(dihydrolipoyl)lysine + NAD+ <=> Enzyme N6-(lipoyl)lysine + NADH + H+ (R07618, EC 1.8.1.4). Catalysed by dihydrolipoyl dehydrogenase: WS08_0655.
Acetyl-CoA <=> Acetoacetyl-CoA. 2 Acetyl-CoA <=> CoA + Acetoacetyl-CoA (R00238, EC 2.3.1.9). Catalysed by acetyl-CoA C-acetyltransferase: WS08_0644.
Acetyl-CoA + Acetoacetyl-CoA => (S)-3-Hydroxy-3-methylglutaryl-CoA. (S)-3-Hydroxy-3-methylglutaryl-CoA + CoA <=> Acetyl-CoA + H2O + Acetoacetyl-CoA (R01978, EC 2.3.3.10). Catalysed by hydroxymethylglutaryl-CoA synthase: WS08_0363.
